Carbohydrate-active enzymes of one genome, by CAZy family (locus or protein name [GenBank protein]).
Glycoside Hydrolases (GH) in 41 proteins; GlycosylTransferases (GT) in 33 proteins; Carbohydrate Esterases (CE) in 2 proteins; Carbohydrate-Binding Modules (CBM) in 3 proteins

GH1 (10): BTM29_01685 [APX71340.1]; BTM29_10675 [APX72986.1]; BTM29_02610 [APX71516.1]; BTM29_10680 [APX72987.1]; BTM29_05260 [APX72002.1]; BTM29_10590 [APX72972.1]; BTM29_01990 [APX71398.1]; BTM29_04450 [APX71852.1]; BTM29_02185 [APX71435.1]; BTM29_01475 [APX71301.1]
GH3 (1): BTM29_12195 [APX73258.1]
GH4 (1): BTM29_07160 [APX72352.1]
GH13 (7): BTM29_03670 [APX71706.1]; BTM29_01645 [APX73305.1]; BTM29_09390 [APX73387.1]; BTM29_09395 [APX72749.1]; BTM29_09425 [APX72755.1]; BTM29_02105 [APX71420.1]; BTM29_09420 [APX72754.1]
GH25 (3): BTM29_08035 [APX72499.1]; BTM29_09925 [APX72847.1]; BTM29_09285 [APX72730.1]
GH32 (2): BTM29_12030 [APX73425.1]; BTM29_02530 [APX71500.1]
GH38 (1): BTM29_02065 [APX71413.1]
GH65 (1): BTM29_09435 [APX72757.1]
GH73 (3): BTM29_04860 [APX71925.1]; BTM29_06945 [APX72311.1]; BTM29_05920 [APX72124.1]
GH73+CBM50+CBM50 (1): BTM29_07625 [APX72427.1]
GH78 (1): BTM29_02015 [APX71403.1]
GH126 (1): BTM29_11700 [APX73173.1]
GH170 (4): BTM29_09865 [APX72836.1]; BTM29_03270 [APX71636.1]; BTM29_01590 [APX71322.1]; BTM29_10660 [APX72983.1]
GHnc (3): BTM29_05700 [APX72088.1]; BTM29_07970 [APX72487.1]; BTM29_09985 [APX72858.1]
GT2 (11): BTM29_05240 [APX71998.1]; BTM29_11685 [APX73171.1]; BTM29_05145 [APX71979.1]; BTM29_05860 [APX72114.1]; BTM29_09375 [APX72746.1]; BTM29_01255 [APX71260.1]; BTM29_07730 [APX72444.1]; BTM29_05140 [APX71978.1]; BTM29_05015 (fragment) [APX71955.1]; BTM29_02815 [APX71554.1]; BTM29_06240 [APX72179.1]
GT4 (8): BTM29_05020 [APX73335.1]; BTM29_07425 [APX72401.1]; BTM29_05010 [APX71954.1]; BTM29_07430 [APX72402.1]; BTM29_05130 [APX71976.1]; BTM29_05005 [APX71953.1]; BTM29_05135 [APX71977.1]; BTM29_05835 [APX72110.1]
GT5 (1): BTM29_03660 [APX71704.1]
GT8 (1): BTM29_04975 [APX71947.1]
GT26 (1): BTM29_05830 [APX72109.1]
GT28 (1): BTM29_11045 [APX73051.1]
GT35 (1): BTM29_03665 [APX71705.1]
GT51 (4): BTM29_03035 [APX71595.1]; BTM29_08110 [APX72513.1]; BTM29_09740 [APX72815.1]; BTM29_00070 [APX71039.1]
GT119 (2): BTM29_10880 [APX73022.1]; BTM29_11180 [APX73077.1]
GT122 (1): BTM29_05110 [APX71973.1]
GT125 (1): BTM29_05025 [APX71956.1]
GTnc (1): BTM29_05150 [APX71980.1]
CE7 (1): BTM29_03205 [APX71624.1]
CE9 (1): BTM29_05205 [APX71991.1]
CBM34+GH13 (1): BTM29_09415 [APX72753.1]
CBM48+GH13 (1): BTM29_03645 [APX71702.1]

Name of this entry: Companilactobacillus allii WiKim39.